Organism: Dokdonella fugitiva. Proteins placed by automatic annotation (unreviewed entries).

Member: enoyl-[acyl-carrier-protein] reductase (NADH) (EC 1.3.1.9). Genes: EV148_11511 (A0A4R2HV70), FHW12_003155 (A0A839F533)
  a 2,3-saturated acyl-[ACP] + NAD(+) = a (2E)-enoyl-[ACP] + NADH + H(+) [RHEA:10240]
Member: beta-ketoacyl-[acyl-carrier-protein] synthase III (EC 2.3.1.180). Genes: fabH (EV148_11541, A0A4R2HWI9), fabH (FHW12_003094, A0A839F5N8)
  malonyl-[ACP] + acetyl-CoA + H(+) = 3-oxobutanoyl-[ACP] + CO2 + CoA [RHEA:12080]
Member: 3-hydroxyacyl-[acyl-carrier-protein] dehydratase (EC 4.2.1.59); trans-2-decenoyl-[acyl-carrier-protein] isomerase (EC 5.3.3.14). Genes: fabA (EV148_10798, A0A4V2S224)
  a (3R)-hydroxyacyl-[ACP] = a (2E)-enoyl-[ACP] + H2O [RHEA:13097]
  (3R)-hydroxydecanoyl-[ACP] = (2E)-decenoyl-[ACP] + H2O [RHEA:41860]
  (2E)-decenoyl-[ACP] = (3Z)-decenoyl-[ACP] [RHEA:23568]
Member: 3-oxoacyl-[acyl-carrier-protein] reductase (EC 1.1.1.100). Genes: EV148_11538 (A0A4R2HY27), FHW12_003100 (A0A839F9Q1)
  a (3R)-hydroxyacyl-[ACP] + NADP(+) = a 3-oxoacyl-[ACP] + NADPH + H(+) [RHEA:17397]
Member: beta-ketoacyl-[acyl-carrier-protein] synthase I (EC 2.3.1.41). Genes: EV148_10797 (A0A4R2I5I2)
  a fatty acyl-[ACP] + malonyl-[ACP] + H(+) = a 3-oxoacyl-[ACP] + holo-[ACP] + CO2 [RHEA:22836]
  (3Z)-decenoyl-[ACP] + malonyl-[ACP] + H(+) = 3-oxo-(5Z)-dodecenoyl-[ACP] + holo-[ACP] + CO2 [RHEA:54940]
Member: beta-ketoacyl-[acyl-carrier-protein] synthase I (EC 2.3.1.41); beta-ketoacyl-[acyl-carrier-protein] synthase II (EC 2.3.1.179). Genes: EV148_11536 (A0A4R2HU79), FHW12_003102 (A0A839F2Q7)
  a fatty acyl-[ACP] + malonyl-[ACP] + H(+) = a 3-oxoacyl-[ACP] + holo-[ACP] + CO2 [RHEA:22836]
  (9Z)-hexadecenoyl-[ACP] + malonyl-[ACP] + H(+) = 3-oxo-(11Z)-octadecenoyl-[ACP] + holo-[ACP] + CO2 [RHEA:55040]
Other members. Genes: acpP (EV148_11537, A0A4R2HUC8), EV148_11450 (A0A4R2HZR2), EV148_1066 (A0A4R2I6J9), EV148_103201 (A0A4R2IA06), acpP (FHW12_003101, A0A839EYL1), FHW12_001342 (A0A839F0U7), FHW12_003849 (A0A839F3H7), FHW12_003325 (A0A839F5L7)

Pathway: fatty acid biosynthesis (lipid metabolism) in Dokdonella fugitiva.
